One subsystem of EMBL GEMs Dokdonia pacifica DSM 25597, a genome-scale metabolic model of Dokdonia pacifica DSM 25597: 57 reactions and 32 genes.
The model file names no subsystems; reactions are grouped by the subsystem or pathway that their identifiers have in BiGG, VMH, KEGG or MetaCyc, so a group may be only a fragment of its pathway.

1. 2 Phosphoglycolate transport inout via proton symport
   H+ [extracellular space] + 2-Phosphoglycolate [extracellular space] <-> 2-Phosphoglycolate [cytosol] + H+ [cytosol]

2. 5 Methylthio D ribose transport inout via proton symport
   5-Methylthio-D-ribose [extracellular space] + H+ [extracellular space] <-> 5-Methylthio-D-ribose [cytosol] + H+ [cytosol]

3. Acetoin transport via ABC system
   ATP [cytosol] + H2O [cytosol] + R Acetoin [extracellular space] -> ADP [cytosol] + H+ [cytosol] + Phosphate [cytosol] + R Acetoin [cytosol]

4. L-arabinose transport via proton symport
   L-Arabinose [extracellular space] + H+ [extracellular space] <-> L-Arabinose [cytosol] + H+ [cytosol]
   Genes: WP_089369681.1

5. L aspartate reversible transport via proton symport
   L-Aspartate [extracellular space] + H+ [extracellular space] <-> L-Aspartate [cytosol] + H+ [cytosol]
   Genes: WP_089369737.1

6. Cadmium transport out via ABC system, EC 3.6.3.46
   ATP [cytosol] + Cadmium [cytosol] + H2O [cytosol] -> ADP [cytosol] + H+ [cytosol] + Phosphate [cytosol] + Cadmium [extracellular space]
   Genes: WP_089369702.1

7. Cadminum transport out via antiport
   Cadmium [cytosol] + H+ [extracellular space] + Potassium [extracellular space] -> H+ [cytosol] + Potassium [cytosol] + Cadmium [extracellular space]
   Genes: WP_089369880.1

8. Oligo-cellulose (6) transport via ABC system
   ATP [cytosol] + H2O [cytosol] + Cellulose (n=6 repeating units) [extracellular space] -> ADP [cytosol] + H+ [cytosol] + Phosphate [cytosol] + Cellulose (n=6 repeating units) [cytosol]

9. Citrate transport in via Ni complex
   Citrate [extracellular space] + H+ [extracellular space] + Nickel [extracellular space] -> Citrate [cytosol] + H+ [cytosol] + Nickel [cytosol]

10. Cobalt (Co+2) transport via diffusion (extracellular to cytoplasm)
   Co2+ [cytosol] <-> Co2+ [extracellular space]
   Genes: WP_089373740.1

11. Copper export via ATPase, EC 3.6.3.4
   ATP [cytosol] + Cu2+ [cytosol] + H2O [cytosol] -> ADP [cytosol] + H+ [cytosol] + Phosphate [cytosol] + Cu2+ [extracellular space]
   Genes: WP_089369701.1 or WP_089369750.1

12. Cytidine transport in via proton symport
   Cytidine [extracellular space] + H+ [extracellular space] -> Cytidine [cytosol] + H+ [cytosol]
   Genes: WP_089371905.1

13. Diacetyl transport out via proton antiport
   H+ [extracellular space] + Diacetyl [cytosol] -> H+ [cytosol] + Diacetyl [extracellular space]

14. D-alanine transport via proton symport
   D-Alanine [extracellular space] + H+ [extracellular space] <-> D-Alanine [cytosol] + H+ [cytosol]
   Genes: WP_089371572.1

15. Dextrin transport in via proton symport
   H+ [extracellular space] + Dextrin [extracellular space] -> H+ [cytosol] + Dextrin [cytosol]

16. D-serine transport via proton symport
   H+ [extracellular space] + D-Serine [extracellular space] <-> H+ [cytosol] + D-Serine [cytosol]
   Genes: WP_089371572.1

17. Iron (II) transport via ABC system
   ATP [cytosol] + H2O [cytosol] + Fe2+ [extracellular space] -> ADP [cytosol] + Fe2+ [cytosol] + H+ [cytosol] + Phosphate [cytosol]
   Genes: WP_089370723.1 or WP_089372919.1 or (WP_089370723.1 and WP_089370724.1)

18. Iron  III  dicitrate transport via ABC system
   ATP [cytosol] + H2O [cytosol] + 2 Citrate [extracellular space] + Fe3+ [extracellular space] -> ADP [cytosol] + 2 Citrate [cytosol] + Fe3+ [cytosol] + H+ [cytosol] + Phosphate [cytosol]
   Genes: WP_089370744.1

19. D-fructose transport in via proton symport (periplasm)
   D-Fructose [periplasm] + H+ [periplasm] -> D-Fructose [cytosol] + H+ [cytosol]
   Genes: WP_089369681.1

20. D galactose transport in via proton symport
   D-Galactose [extracellular space] + H+ [extracellular space] -> D-Galactose [cytosol] + H+ [cytosol]
   Genes: WP_089369681.1

21. Galactitol transport via PEP:Pyr PTS
   Phosphoenolpyruvate [cytosol] + Galactitol [extracellular space] -> Galactitol 1-phosphate [cytosol] + Pyruvate [cytosol]

22. D-galacturonate transport via proton symport, reversible
   D-Galacturonate [extracellular space] + H+ [extracellular space] <-> D-Galacturonate [cytosol] + H+ [cytosol]
   Genes: WP_089370064.1

23. D gluconate transport via proton symport
   H+ [extracellular space] + D Gluconate [extracellular space] -> H+ [cytosol] + D Gluconate [cytosol]
   Genes: WP_089373681.1

24. D-gluconate transport via proton symport, reversible
   D-Gluconate [extracellular space] + H+ [extracellular space] <-> D-Gluconate [cytosol] + H+ [cytosol]
   Genes: WP_089373681.1

25. D-glucuronate transport via proton symport, reversible
   D-Glucuronate [extracellular space] + H+ [extracellular space] <-> D-Glucuronate [cytosol] + H+ [cytosol]
   Genes: WP_089370064.1

26. Glucan transport via ATP transporter
   ATP [cytosol] + H2O [cytosol] + Beta-1,3/1,4-glucan (Barley, n=6, Glc beta1->3,4 Glc) [extracellular space] -> ADP [cytosol] + H+ [cytosol] + Phosphate [cytosol] + Beta-1,3/1,4-glucan (Barley, n=6, Glc beta1->3,4 Glc) [cytosol]

27. Glucan transport via ATP transporter
   ATP [cytosol] + H2O [cytosol] + Beta-1,3/1,4-glucan (Barley, n=4, Glc beta1->3,4 Glc) [extracellular space] -> ADP [cytosol] + H+ [cytosol] + Phosphate [cytosol] + Beta-1,3/1,4-glucan (Barley, n=4, Glc beta1->3,4 Glc) [cytosol]

28. L glutamate transport via proton symport  reversible
   L-Glutamate [extracellular space] + H+ [extracellular space] <-> L-Glutamate [cytosol] + H+ [cytosol]
   Genes: WP_089369737.1 or WP_089372329.1

29. Na+/glutamate symport
   L-Glutamate [extracellular space] + Sodium [extracellular space] -> L-Glutamate [cytosol] + Sodium [cytosol]
   Genes: WP_089372329.1

30. Glycine betaine transport via proton symport, reversible
   Glycine betaine [extracellular space] + H+ [extracellular space] <-> Glycine betaine [cytosol] + H+ [cytosol]
   Genes: WP_089372408.1

31. Hexadecanoate transport via proton symport
   H+ [periplasm] + Hexadecanoate (n-C16:0) [periplasm] -> H+ [cytosol] + Hexadecanoate (n-C16:0) [cytosol]
   Genes: WP_089371812.1

32. L isoleucine reversible transport via proton symport
   H+ [extracellular space] + L-Isoleucine [extracellular space] <-> H+ [cytosol] + L-Isoleucine [cytosol]
   Genes: WP_089369889.1

33. Inositol transport in via proton symport
   H+ [extracellular space] + Myo-Inositol [extracellular space] <-> H+ [cytosol] + Myo-Inositol [cytosol]

34. Potassium transport via uniport (facilitated diffusion)
   Potassium [extracellular space] -> Potassium [cytosol]
   Genes: WP_089371614.1

35. L leucine reversible transport via proton symport
   H+ [extracellular space] + L-Leucine [extracellular space] <-> H+ [cytosol] + L-Leucine [cytosol]
   Genes: WP_089369889.1

36. Laminoribiose transport via ABC-transporter
   ATP [cytosol] + H2O [cytosol] + Laminaribiose [extracellular space] -> ADP [cytosol] + H+ [cytosol] + Phosphate [cytosol] + Laminaribiose [cytosol]

37. L lysine transport out via proton antiport reversible
   L-Lysine [cytosol] + H+ [extracellular space] -> H+ [cytosol] + L-Lysine [extracellular space]
   Genes: WP_089372618.1

38. MALTHPabc
   ATP [cytosol] + H2O [cytosol] + Maltoheptaose [extracellular space] -> ADP [cytosol] + H+ [cytosol] + Maltoheptaose [cytosol] + Phosphate [cytosol]

39. Mannotetraose transport via ABC transporter
   ATP [cytosol] + H2O [cytosol] + Mannotetraose [extracellular space] -> ADP [cytosol] + H+ [cytosol] + Phosphate [cytosol] + Mannotetraose [cytosol]

40. Magnesium transport in/out via permease (no H+)
   Magnesium [extracellular space] -> Magnesium [cytosol]
   Genes: WP_089370492.1 or WP_089373740.1

41. Manganese transport via ABC system, EC 3.6.3.35
   ATP [cytosol] + H2O [cytosol] + Mn2+ [extracellular space] -> ADP [cytosol] + H+ [cytosol] + Mn2+ [cytosol] + Phosphate [cytosol]
   Genes: WP_089370716.1 and WP_089370717.1 and WP_089370719.1 and WP_089370720.1

42. Manganese transport in via proton symport
   H+ [extracellular space] + Mn2+ [extracellular space] -> H+ [cytosol] + Mn2+ [cytosol]
   Genes: WP_089370070.1 or WP_089372574.1

43. Ammonia ireversible transport (periplasm)
   H+ [periplasm] + Ammonium [periplasm] -> H+ [cytosol] + Ammonium [cytosol]
   Genes: WP_089371120.1

44. O-antigen unit (O5) translocase
   H+ [periplasm] + Undecaprenyl diphosphate galactose-rhamnose-mannose-abequose-acetyl [cytosol] -> H+ [cytosol] + Undecaprenyl diphosphate galactose-rhamnose-mannose-abequose-acetyl [periplasm]

45. O-antigen unit (O5) translocase
   Undecaprenyl diphosphate galactose-rhamnose-mannose-abequose-acetyl [periplasm] -> Undecaprenyl diphosphate galactose-rhamnose-mannose-abequose-acetyl [extracellular space]

46. Inorganic diphosphatase (sodium translocation)
   H2O [cytosol] + Sodium [cytosol] + Diphosphate [cytosol] -> H+ [cytosol] + 2 Phosphate [cytosol] + Sodium [extracellular space]
   Genes: WP_089371914.1

47. Sulfate transport in via proton symport
   H+ [extracellular space] + Sulfate [extracellular space] -> H+ [cytosol] + Sulfate [cytosol]
   Genes: WP_089370984.1

48. Sulfur diffusion
   Sulfur [extracellular space] <-> Sulfur [cytosol]
   Genes: none (spontaneous)

49. Thymidine transport in via proton symport
   H+ [extracellular space] + Thymidine [extracellular space] -> H+ [cytosol] + Thymidine [cytosol]
   Genes: WP_089371905.1

50. Trehalose  transport via ABC system
   ATP [cytosol] + H2O [cytosol] + Trehalose [extracellular space] -> ADP [cytosol] + H+ [cytosol] + Phosphate [cytosol] + Trehalose [cytosol]

51. Trehalose transport via PEP:Pyr PTS, EC 2.7.1.69
   Phosphoenolpyruvate [cytosol] + Trehalose [extracellular space] -> Pyruvate [cytosol] + Alpha,alpha'-Trehalose 6-phosphate [cytosol]

52. Urate permease
   H+ [extracellular space] + Urate [extracellular space] <-> H+ [cytosol] + Urate [cytosol]

53. L valine reversible transport via proton symport
   H+ [extracellular space] + L-Valine [extracellular space] <-> H+ [cytosol] + L-Valine [cytosol]
   Genes: WP_089369889.1

54. Xylotriose ABC transport
   ATP [cytosol] + H2O [cytosol] + Xylotriose [extracellular space] -> ADP [cytosol] + H+ [cytosol] + Phosphate [cytosol] + Xylotriose [cytosol]

55. Xylobiose ABC transport
   ATP [cytosol] + H2O [cytosol] + Xylobiose [extracellular space] -> ADP [cytosol] + H+ [cytosol] + Phosphate [cytosol] + Xylobiose [cytosol]

56. D-xylose transport in via proton symport
   H+ [extracellular space] + D-Xylose [extracellular space] -> H+ [cytosol] + D-Xylose [cytosol]
   Genes: WP_089369681.1 or WP_089373882.1

57. Zinc transport out via antiport
   Zinc [cytosol] + H+ [extracellular space] + Potassium [extracellular space] -> H+ [cytosol] + Potassium [cytosol] + Zinc [extracellular space]
   Genes: WP_089369880.1

Genes: WP_089369681.1, WP_089369737.1, WP_089369702.1, WP_089369880.1, WP_089373740.1, WP_089369701.1, WP_089369750.1, WP_089371905.1, WP_089371572.1, WP_089370723.1, WP_089372919.1, WP_089370724.1, WP_089370744.1, WP_089370064.1, WP_089373681.1, WP_089372329.1, WP_089372408.1, WP_089371812.1, WP_089369889.1, WP_089371614.1, WP_089372618.1, WP_089370492.1, WP_089370716.1, WP_089370717.1, WP_089370719.1, WP_089370720.1, WP_089370070.1, WP_089372574.1, WP_089371120.1, WP_089371914.1, WP_089370984.1, WP_089373882.1

Subsystem: Transport